CTP biosynthesis via salvage pathway in Zootermopsis nevadensis

Class: Pyrimidine metabolism. Proteins placed by automatic annotation (unreviewed entries).

Sub-pathway: CTP from cytidine
Step 1 of 3: uridine/cytidine kinase (EC 2.7.1.48). Genes: L798_10738 (A0A067R085), L798_08728 (A0A067RI37)
  cytidine + ATP = CMP + ADP + H(+) [RHEA:24674]
  uridine + ATP = UMP + ADP + H(+) [RHEA:16825]
